CTP biosynthesis via de novo pathway in Serratia odorifera DSM 4582

Class: Pyrimidine metabolism. Proteins placed by automatic annotation (unreviewed entries).

Sub-pathway: UDP from UMP (UMPK route)
Step 1 of 1: UMP kinase (EC 2.7.4.22). Genes: pyrH (HMPREF0758_2332, D4E2D2)
  UMP + ATP = UDP + ADP [RHEA:24400]

Sub-pathway: CTP from UDP
Step 2 of 2: CTP synthase (glutamine hydrolyzing) (EC 6.3.4.2). Genes: HMPREF0758_1801 (D4E127)
  UTP + L-glutamine + ATP + H2O = CTP + L-glutamate + ADP + phosphate + 2 H(+) [RHEA:26426]
Step 2 of 2: CTP synthase (glutamine hydrolyzing) (EC 6.3.4.2). Genes: pyrG (HMPREF0758_0473, D4DX23)
  UTP + L-glutamine + ATP + H2O = CTP + L-glutamate + ADP + phosphate + 2 H(+) [RHEA:26426]
  L-glutamine + H2O = L-glutamate + NH4(+) [RHEA:15889]
  UTP + NH4(+) + ATP = CTP + ADP + phosphate + 2 H(+) [RHEA:16597]
